L-proline biosynthesis in Haloferax denitrificans ATCC 35960

Class: Amino-acid biosynthesis. Proteins placed by automatic annotation (unreviewed entries).

Sub-pathway: L-glutamate 5-semialdehyde from L-glutamate
Step 1 of 2: glutamate 5-kinase (EC 2.7.2.11). Genes: proB (C438_04942, M0JDN4)
  L-glutamate + ATP = L-glutamyl 5-phosphate + ADP [RHEA:14877]
Step 2 of 2: glutamate-5-semialdehyde dehydrogenase (EC 1.2.1.41). Genes: proA (C438_04937, M0JE55)
  L-glutamate 5-semialdehyde + phosphate + NADP(+) = L-glutamyl 5-phosphate + NADPH + H(+) [RHEA:19541]

Sub-pathway: L-proline from L-glutamate 5-semialdehyde
Step 1 of 1: pyrroline-5-carboxylate reductase (EC 1.5.1.2). Genes: proC (C438_04947, M0JFV8)
  L-proline + NAD(+) = (S)-1-pyrroline-5-carboxylate + NADH + 2 H(+) [RHEA:14105]
  L-proline + NADP(+) = (S)-1-pyrroline-5-carboxylate + NADPH + 2 H(+) [RHEA:14109]
